# Nitrogen metabolism - Tichowtungia aerotolerans
KEGG pathway taer00910
Organism: Tichowtungia aerotolerans (Prokaryotes > Bacteria > Kiritimatiellota > Tichowtungia)
Projected from a reference pathway through KEGG orthologs, so not all of it need apply to this organism.
Class: Metabolism > Energy metabolism

The biological process of the nitrogen cycle is a complex interplay among different microorganisms catalyzing different reactions, where nitrogen is found in various oxidation states ranging from +5 in nitrate to -3 in ammonia. The core nitrogen cycle involves four reduction pathways and two oxidation pathways. Nitrogen fixation is the process of reducing atmospheric molecular nitrogen to ammonia, a biologically useful reduced form incorporated into amino acids and other vital compounds. The ability of fixing atmospheric nitrogen by the nitrogenase enzyme complex is present in restricted prokaryotes (diazotrophs). The other reduction pathways are assimilatory nitrate reduction and dissimilatory nitrate reduction both for conversion to ammonia, and denitrification. Denitrification is a respiration in which nitrate or nitrite is reduced as a terminal electron acceptor under low oxygen or anoxic conditions, producing gaseous nitrogen compounds (N2, NO and N2O) to the atmosphere. The two oxidation pathways are nitrification and anaerobic ammonium oxidation (anammox). Nitrification is the oxidation of ammonia (NH3) with oxygen into nitrite followed by the oxidation of nitrite into nitrate. The first step is performed by ammonia-oxidizing microorganisms (e.g., Nitrosomonas and Nitrosococcus) and the second step by nitrite-oxidizing microorganisms (e.g., Nitrobacter). Anammox is a biochemical process of oxidizing ammonium (NH4+) into dinitrogen gas (N2) using nitrite as an electron acceptor. It occurs in the anammoxosome, a membrane bound compartment inside the cytoplasm, of anammox bacteria (e.g., Planctomycetes).

Assimilatory nitrate reduction, nitrate => ammonia (module M00531, partly present)
1) Nitrate => Nitrite. Reaction R00791 or R00794 or R00796 or R00798. No gene is listed for this step.
2) Nitrite => Ammonia. Ammonia + 2 H2O + 6 Oxidized ferredoxin <=> Nitrite + 6 Reduced ferredoxin + 6 H+ (R00790, EC 1.7.7.1). Catalysed by ferredoxin-nitrite reductase: GT409_07110. Alternatively: Ammonia + 3 NAD+ + 2 H2O <=> Nitrite + 3 NADH + 3 H+ (R00787, EC 1.7.1.4). Catalysed by nitrite reductase [NAD(P)H] large subunit: GT409_05970. Alternatively: Ammonia + 3 NADP+ + 2 H2O <=> Nitrite + 3 NADPH + 3 H+ (R00789, EC 1.7.1.4). Catalysed by nitrite reductase [NAD(P)H] large subunit: GT409_05970.

Further reactions
Ammonia => L-Glutamine. ATP + L-Glutamate + Ammonia <=> ADP + Orthophosphate + L-Glutamine (R00253, EC 6.3.1.2). Catalysed by glutamine synthetase: GT409_03230.
L-Glutamine => L-Glutamate. 2 L-Glutamate + 2 Oxidized ferredoxin <=> L-Glutamine + 2-Oxoglutarate + 2 Reduced ferredoxin + 2 H+ (R00021, EC 1.4.7.1). Catalysed by glutamate synthase (ferredoxin): gltB (GT409_07855).
L-Glutamate <=> Ammonia. L-Glutamate + NADP+ + H2O <=> 2-Oxoglutarate + Ammonia + NADPH + H+ (R00248, EC 1.4.1.13, 1.4.1.4). Catalysed by glutamate dehydrogenase (NADP+): GT409_07810; glutamate synthase (NADPH) large chain: GT409_07955; glutamate synthase (NADPH) small chain: GT409_07115, gltA (GT409_07800), gltD (GT409_07845).
L-Glutamine => L-Glutamate. 2 L-Glutamate + NADP+ <=> L-Glutamine + 2-Oxoglutarate + NADPH + H+ (R00114, EC 1.4.1.13). Catalysed by glutamate synthase (NADPH) large chain: GT409_07955; glutamate synthase (NADPH) small chain: GT409_07115, gltA, gltD.
CO2 => HCO3-. HCO3- + H+ <=> CO2 + H2O (R10092, EC 4.2.1.1). Catalysed by carbonic anhydrase: GT409_01305.
Hydroxylamine => Ammonia. Ammonia + NAD+ + H2O <=> Hydroxylamine + NADH + H+ (R00143, EC 1.7.99.1). Catalysed by hydroxylamine reductase: hcp (GT409_05960).
